A KEGG organism pathway
Organism: Pseudomonas siliginis (Prokaryotes > Bacteria > other Gammaproteobacteria > Pseudomonas)
Derived from the reference map by orthology, which does not show that the pathway is active here.
Only part of this genome's gene assignments is listed here.

Reactions
* 3-Cyano-L-alanine => gamma-Glutamyl-beta-cyanoalanine. 3-Cyano-L-alanine + L-Glutamate <=> gamma-Glutamyl-beta-cyanoalanine + H2O (R03970, EC 2.3.2.2). Catalysed by gamma-glutamyltranspeptidase / glutathione hydrolase: ggt (NF676_16740), ggt (NF676_22725).
* 3-Aminopropiononitrile => gamma-Glutamyl-beta-aminopropiononitrile. 3-Aminopropiononitrile + L-Glutamate <=> gamma-Glutamyl-beta-aminopropiononitrile + H2O (R03971, EC 2.3.2.2). Catalysed by gamma-glutamyltranspeptidase / glutathione hydrolase: ggt.
* Dhurrin => (S)-4-Hydroxymandelonitrile. Dhurrin + H2O <=> (S)-4-Hydroxymandelonitrile + beta-D-Glucose (R10035, EC 3.2.1.21). Catalysed by beta-glucosidase: bglX (NF676_06945).
* Glycine => Hydrogen cyanide. Glycine + 2 Acceptor <=> Hydrogen cyanide + CO2 + 2 Reduced acceptor (R05704, EC 1.4.99.5). Catalysed by hydrogen cyanide synthase HcnB: hcnB (NF676_16575).
* Prunasin => Mandelonitrile. Prunasin + H2O <=> Mandelonitrile + D-Glucose (R02558, EC 3.2.1.21). Catalysed by beta-glucosidase: bglX.
* Amygdalin => Prunasin. Prunasin + D-Glucose <=> Amygdalin + H2O (R02985, EC 3.2.1.21). Catalysed by beta-glucosidase: bglX.
* Lotaustralin => (2R)-2-Hydroxy-2-methylbutanenitrile. Lotaustralin + H2O <=> (2R)-2-Hydroxy-2-methylbutanenitrile + beta-D-Glucose (R10039, EC 3.2.1.21). Catalysed by beta-glucosidase: bglX.
* Linamarin => Acetone cyanohydrin. Linamarin + H2O <=> Acetone cyanohydrin + beta-D-Glucose (R10040, EC 3.2.1.21). Catalysed by beta-glucosidase: bglX.

This pathway is Cyanoamino acid metabolism - Pseudomonas siliginis.
KEGG pathway psii00460
Class: Metabolism > Metabolism of other amino acids
